Organism: Oryza sativa ssp. japonica
Source: MapMan bin assignment (PLAZA 5.0)

Genes assigned to this bin (1):
- LOC107277847 (protein NODULATION SIGNALING PATHWAY 1)

MapMan bin: External stimuli response > symbiont > symbiosis signalling pathway > NSP1-NSP2 nodulation initiation complex > component NSP1
Identifier: 26.10.1.6.1
Parent bin: External stimuli response > symbiont > symbiosis signalling pathway > NSP1-NSP2 nodulation initiation complex
